Protein homeostasis > ubiquitin-proteasome system > N-degron pathways > Ac/N-degron pathway > Doa10 E3 ubiquitin ligase complex > E3 ubiquitin ligase component Doa10
Tarenaya hassleriana, MapMan bin assignment (PLAZA 5.0)

Identifier: 19.2.1.1.1.1
Parent bin: Protein homeostasis > ubiquitin-proteasome system > N-degron pathways > Ac/N-degron pathway > Doa10 E3 ubiquitin ligase complex

Genes assigned to this bin (2):
- THA.LOC104807837
- THA.LOC104827264
